Organism: Miscanthus sinensis
Source: MapMan bin assignment (PLAZA 5.0)

Genes assigned to this bin (2):
- Misin11G039500
- Misin12G051100

MapMan bin: Secondary metabolism > terpenoids > carotenoid biosynthesis > xanthophylls > violaxanthin de-epoxidase (VDE)
Identifier: 9.1.6.2.2
Parent bin: Secondary metabolism > terpenoids > carotenoid biosynthesis > xanthophylls
